# Pinene, camphor and geraniol degradation - Azospirillum thermophilum
KEGG pathway azz00907
Organism: Azospirillum thermophilum (Prokaryotes > Bacteria > Alphaproteobacteria > Azospirillum)
Genes are placed on KEGG's reference pathway by orthology. The organism may not use every step.
Class: Metabolism > Metabolism of terpenoids and polyketides

Reactions:
* 3-Hydroxy-3-(4-methylpent-3-en-1-yl)glutaryl-CoA => 7-Methyl-3-oxo-6-octenoyl-CoA. 3-Hydroxy-3-(4-methylpent-3-en-1-yl)glutaryl-CoA <=> 7-Methyl-3-oxo-6-octenoyl-CoA + Acetate (R08090, EC 4.1.3.4). Catalysed by hydroxymethylglutaryl-CoA lyase: DEW08_02760.
* 7-Methyl-3-oxo-6-octenoyl-CoA => 5-Methylhex-4-enoyl-CoA. 7-Methyl-3-oxo-6-octenoyl-CoA + CoA <=> 5-Methylhex-4-enoyl-CoA + Acetyl-CoA (R08091, EC 2.3.1.16). Catalysed by acetyl-CoA acyltransferase: DEW08_05620.
* (2E)-5-Methylhexa-2,4-dienoyl-CoA => 3-Hydroxy-5-methylhex-4-enoyl-CoA. (2E)-5-Methylhexa-2,4-dienoyl-CoA + H2O <=> 3-Hydroxy-5-methylhex-4-enoyl-CoA (R08093, EC 4.2.1.17). Catalysed by enoyl-CoA hydratase: DEW08_05715, DEW08_06075.
* 5-Methyl-3-oxo-4-hexenoyl-CoA => 3-Methylcrotonyl-CoA. 5-Methyl-3-oxo-4-hexenoyl-CoA + CoA <=> 3-Methylcrotonyl-CoA + Acetyl-CoA (R08095, EC 2.3.1.16). Catalysed by acetyl-CoA acyltransferase: DEW08_05620.
* cis-2-Methyl-5-isopropylhexa-2,5-dienoyl-CoA => 3-Hydroxy-2,6-dimethyl-5-methylene-heptanoyl-CoA. cis-2-Methyl-5-isopropylhexa-2,5-dienoyl-CoA + H2O <=> 3-Hydroxy-2,6-dimethyl-5-methylene-heptanoyl-CoA (R06411, EC 4.2.1.17). Catalysed by enoyl-CoA hydratase: DEW08_05715, DEW08_06075.
* trans-2-Methyl-5-isopropylhexa-2,5-dienoyl-CoA => 3-Hydroxy-2,6-dimethyl-5-methylene-heptanoyl-CoA. trans-2-Methyl-5-isopropylhexa-2,5-dienoyl-CoA + H2O <=> 3-Hydroxy-2,6-dimethyl-5-methylene-heptanoyl-CoA (R06412, EC 4.2.1.17). Catalysed by enoyl-CoA hydratase: DEW08_05715, DEW08_06075.
